Glycine biosynthesis in Deinococcus psychrotolerans

Class: Amino-acid biosynthesis. Proteins placed by automatic annotation (unreviewed entries).

Sub-pathway: glycine from L-serine
Step 1 of 1: glycine hydroxymethyltransferase (EC 2.1.2.1). Genes: glyA (EHF33_04955, A0A3G8YM11)
  (6R)-5,10-methylene-5,6,7,8-tetrahydrofolate + glycine + H2O = (6S)-5,6,7,8-tetrahydrofolate + L-serine [RHEA:15481]
